Phosphatidylethanolamine biosynthesis in Diversispora epigaea

Class: Phospholipid metabolism. Proteins placed by automatic annotation (unreviewed entries).

Sub-pathway: phosphatidylethanolamine from CDP-diacylglycerol
Step 2 of 2: phosphatidylserine decarboxylase (EC 4.1.1.65). Genes: PSD2 (Glove_759g11, A0A397G053), PSD1 (Glove_116g56, A0A397JAW5)
  a 1,2-diacyl-sn-glycero-3-phospho-L-serine + H(+) = a 1,2-diacyl-sn-glycero-3-phosphoethanolamine + CO2 [RHEA:20828]

Not placed at a step:
Other members. Genes: Glove_273g21 (A0A397IBS0)
